3-deoxy-D-manno-octulosonate biosynthesis in Sphingomonas trueperi

Class: Carbohydrate biosynthesis. Proteins placed by automatic annotation (unreviewed entries).

Sub-pathway: 3-deoxy-D-manno-octulosonate from D-ribulose 5-phosphate
Step 2 of 3: 3-deoxy-8-phosphooctulonate synthase (EC 2.5.1.55). Genes: kdsA (GGR89_000476, A0A7X6BAR3)
  D-arabinose 5-phosphate + phosphoenolpyruvate + H2O = 3-deoxy-alpha-D-manno-2-octulosonate-8-phosphate + phosphate [RHEA:14053]
